Pathway: Peroxisome - Desulfocurvibacter africanus subsp. africanus
KEGG pathway daf04146
Organism: Desulfocurvibacter africanus subsp. africanus (Prokaryotes > Bacteria > Thermodesulfobacteriota > Desulfocurvibacter)
Projected from a reference pathway through KEGG orthologs, so not all of it need apply to this organism.
Only part of this genome's gene assignments is listed here.
Class: Cellular Processes > Transport and catabolism

Genes
Desaf_3473: NAD(+) diphosphatase [K03426; EC 3.6.1.22]
Desaf_1043: Superoxide dismutase [K04564; EC 1.15.1.1]
